Pathway: Arachidonic acid metabolism - Cryptomeria japonica (Japanese cedar)
KEGG pathway cjf00590
Organism: Cryptomeria japonica (Japanese cedar) (Eukaryotes > Plants > other Seed plants > Cypress family)
Projected from a reference pathway through KEGG orthologs, so not all of it need apply to this organism.
Class: Metabolism > Lipid metabolism

## Reactions
* Phosphatidylcholine <=> Arachidonate. Phosphatidylcholine + H2O <=> 1-Acyl-sn-glycero-3-phosphocholine + Arachidonate (R01317, EC 3.1.1.4). Catalysed by secretory phospholipase A2: 131040403; TAG lipase / steryl ester hydrolase / phospholipase A2 / LPA acyltransferase: 131041366.
* Prostaglandin H2 <=> Prostaglandin E2 (R02265, EC 5.3.99.3). Catalysed by microsomal prostaglandin-E synthase 2: 131052314.
* Prostaglandin E2 => Prostaglandin F2alpha. Prostaglandin F2alpha + NADP+ <=> Prostaglandin E2 + NADPH + H+ (R02581, EC 1.1.1.184, 1.1.1.189). Catalysed by carbonyl reductase 1: 131039624, 131044824, 131857987.
